Pathway: Propanoate metabolism - Rhizobiales bacterium NRL2
KEGG pathway rbm00640
Organism: Rhizobiales bacterium NRL2 (Prokaryotes > Bacteria > Alphaproteobacteria > unclassified Rhizobiales)
Genes are placed on KEGG's reference pathway by orthology. The organism may not use every step.
Class: Metabolism > Carbohydrate metabolism

## Propanoyl-CoA metabolism, propanoyl-CoA => succinyl-CoA (module M00741, complete in this genome)
1. Propanoyl-CoA => (S)-Methylmalonyl-CoA. ATP + Propanoyl-CoA + HCO3- <=> ADP + Orthophosphate + (S)-Methylmalonyl-CoA (R01859, EC 6.4.1.3). Catalysed by propionyl-CoA carboxylase alpha subunit: TEF_05555; propionyl-CoA carboxylase beta subunit: TEF_21095.
2. (S)-Methylmalonyl-CoA <=> (R)-Methylmalonyl-CoA. (R)-Methylmalonyl-CoA <=> (S)-Methylmalonyl-CoA (R02765, EC 5.1.99.1). Catalysed by methylmalonyl-CoA/ethylmalonyl-CoA epimerase: TEF_10610.
3. (R)-Methylmalonyl-CoA <=> Succinyl-CoA (R00833, EC 5.4.99.2). Catalysed by methylmalonyl-CoA mutase: TEF_13160.

## Further reactions
* Propenoyl-CoA <=> 3-Hydroxypropionyl-CoA. 3-Hydroxypropionyl-CoA <=> Propenoyl-CoA + H2O (R03045, EC 4.2.1.17). Catalysed by enoyl-CoA hydratase: TEF_16520; 3-hydroxyacyl-CoA dehydrogenase / enoyl-CoA hydratase / 3-hydroxybutyryl-CoA epimerase: TEF_13440.
* 3-Oxopropanoate => Acetyl-CoA. 3-Oxopropanoate + CoA + NAD+ <=> Acetyl-CoA + CO2 + NADH + H+ (R00705, EC 1.2.1.18, 1.2.1.27). Catalysed by malonate-semialdehyde dehydrogenase (acetylating) / methylmalonate-semialdehyde dehydrogenase: TEF_20465.
* 3-Oxopropanoate => Acetyl-CoA. 3-Oxopropanoate + CoA + NADP+ <=> Acetyl-CoA + CO2 + NADPH + H+ (R00706, EC 1.2.1.18). Catalysed by malonate-semialdehyde dehydrogenase (acetylating) / methylmalonate-semialdehyde dehydrogenase: TEF_20465.
* Propanoyl-CoA <=> Propionyladenylate. Propionyladenylate + CoA <=> AMP + Propanoyl-CoA (R00926, EC 6.2.1.1, 6.2.1.17). Catalysed by acetyl-CoA synthetase: TEF_09515, TEF_01320, TEF_01590; propionyl-CoA synthetase: prpE (TEF_07790).
* Propionyladenylate <=> Propanoate. ATP + Propanoate <=> Diphosphate + Propionyladenylate (R01354, EC 6.2.1.1, 6.2.1.17). Catalysed by acetyl-CoA synthetase: TEF_09515, TEF_01320, TEF_01590; propionyl-CoA synthetase: prpE.
* Propanoate <=> Propanoyl-CoA. ATP + Propanoate + CoA <=> ADP + Orthophosphate + Propanoyl-CoA (R00920, EC 6.2.1.13). Catalysed by acetate---CoA ligase (ADP-forming): TEF_20790, TEF_08140.
* Propanoyl phosphate <=> Propanoyl-CoA. Propanoyl-CoA + Orthophosphate <=> Propanoyl phosphate + CoA (R00921, EC 2.3.1.8). Catalysed by phosphate acetyltransferase: TEF_16485.
* Enzyme N6-(dihydrolipoyl)lysine => Enzyme N6-(lipoyl)lysine. Enzyme N6-(dihydrolipoyl)lysine + NAD+ <=> Enzyme N6-(lipoyl)lysine + NADH + H+ (R07618, EC 1.8.1.4). Catalysed by dihydrolipoyl dehydrogenase: TEF_09665, TEF_19580.
* Propanoate <=> Propanoyl phosphate. ATP + Propanoate <=> ADP + Propanoyl phosphate (R01353, EC 2.7.2.1). Catalysed by acetate kinase: TEF_16480, TEF_02865, TEF_15835.
* Propenoyl-CoA => Propanoyl-CoA. Propanoyl-CoA + NADP+ <=> Propenoyl-CoA + NADPH + H+ (R00919, EC 1.3.1.-). Catalysed by acrylyl-CoA reductase (NADPH): TEF_07925.
* 3-Oxopropanoate <=> beta-Alanine. L-Alanine + 3-Oxopropanoate <=> Pyruvate + beta-Alanine (R00907, EC 2.6.1.18). Catalysed by beta-alanine--pyruvate transaminase: TEF_16200.
* Acetyl-CoA => Malonyl-CoA. ATP + Acetyl-CoA + HCO3- <=> ADP + Orthophosphate + Malonyl-CoA (R00742, EC 6.4.1.2). Catalysed by acetyl-CoA carboxylase, biotin carboxylase subunit: TEF_12385; acetyl-CoA carboxylase carboxyl transferase subunit alpha: TEF_21355; acetyl-CoA carboxylase carboxyl transferase subunit beta: TEF_05175; acetyl-CoA carboxylase biotin carboxyl carrier protein: TEF_20695, TEF_18495, TEF_12390.
* Malonyl-CoA => Acetyl-CoA. Malonyl-CoA <=> Acetyl-CoA + CO2 (R00233, EC 4.1.1.9). Catalysed by malonyl-CoA decarboxylase: TEF_10475.
* (S)-Methylmalonate semialdehyde => Propanoyl-CoA. (S)-Methylmalonate semialdehyde + CoA + NAD+ <=> Propanoyl-CoA + CO2 + NADH + H+ (R00935, EC 1.2.1.27). Catalysed by malonate-semialdehyde dehydrogenase (acetylating) / methylmalonate-semialdehyde dehydrogenase: TEF_20465.
* Succinate <=> Succinyl-CoA. ATP + Succinate + CoA <=> ADP + Orthophosphate + Succinyl-CoA (R00405, EC 6.2.1.5). Catalysed by succinyl-CoA synthetase alpha subunit: TEF_19565; succinyl-CoA synthetase beta subunit: TEF_19560.

## Modules complete in this genome
* Propanoyl-CoA metabolism, propanoyl-CoA => succinyl-CoA (M00741)
